KBase model GCF_000340905.1: Transport, Inner Membrane
Organism: Candidatus Kinetoplastidibacterium galati TCC219
4 reactions and 2 genes.
The model file names no subsystems; reactions are grouped by the subsystem or pathway that their identifiers have in BiGG, VMH, KEGG or MetaCyc, so a group may be only a fragment of its pathway.

- L-Glutamate [extracellular space] + Na+ [extracellular space] <=> L-Glutamate [cytosol] + Na+ [cytosol]. Na+/glutamate symport, encoded by ST1E_RS03055.
- L-Arginine [extracellular space] + Ornithine [cytosol] <=> L-Arginine [cytosol] + Ornithine [extracellular space]. arginine/ornithine antiporter, encoded by ST1E_RS02695.
- Mn2+ [extracellular space] + H+ [extracellular space] => Mn2+ [cytosol] + H+ [cytosol]. manganese transport in via proton symport (EC 2.A.55.-.-), no gene assigned.
- D-Glucose [extracellular space] + Phosphoenolpyruvate [cytosol] => Pyruvate [cytosol] + D-glucose-6-phosphate [cytosol]. D-glucose transport via PEP:Pyr PTS, no gene assigned.